Biosynthesis of unsaturated fatty acids - Aeromonas salmonicida subsp. salmonicida A449
KEGG pathway asa01040
Organism: Aeromonas salmonicida subsp. salmonicida A449 (Prokaryotes > Bacteria > other Gammaproteobacteria > Aeromonas)
The steps and any description are KEGG's general ones. This genome's genes are matched to them by orthology.
Class: Metabolism > Lipid metabolism

[Reactions]
* Palmitoyl-CoA => Hexadecanoic acid. Palmitoyl-CoA + H2O <=> CoA + Hexadecanoic acid (R01274, EC 3.1.2.2, 3.1.2.20, 3.1.2.-). Catalysed by acyl-CoA thioesterase I: tesA (ASA_0828); acyl-CoA thioesterase II: tesB (ASA_1414); acyl-CoA thioesterase: ASA_2794.
* Stearoyl-CoA => Oleoyl-CoA. Stearoyl-CoA + 2 Ferrocytochrome b5 + Oxygen + 2 H+ <=> Oleoyl-CoA + 2 Ferricytochrome b5 + 2 H2O (R02222, EC 1.14.19.1). Catalysed by stearoyl-CoA desaturase (Delta-9 desaturase): ASA_3966.
* Palmitoyl-CoA => Palmitoleoyl-CoA. Palmitoyl-CoA + 2 Ferrocytochrome b5 + Oxygen + 2 H+ <=> Palmitoleoyl-CoA + 2 Ferricytochrome b5 + 2 H2O (R12173, EC 1.14.19.1). Catalysed by stearoyl-CoA desaturase (Delta-9 desaturase): ASA_3966.
